A KEGG organism pathway
Organism: Burkholderia sola (Prokaryotes > Bacteria > Betaproteobacteria > Burkholderia)
Derived from the reference map by orthology, which does not show that the pathway is active here.
Only part of this genome's gene assignments is listed here.

Reactions
- HCO3- + Cyanate => Carbamate. Cyanate + H+ + HCO3- <=> CO2 + Carbamate (R03546, EC 4.2.1.104). Catalysed by cyanate lyase: cynS (ACVQKU_17750).
- Formamide => Ammonia + Formate. Formamide + H2O <=> Formate + Ammonia (R00524, EC 3.5.1.49). Catalysed by formamidase: fmdA (ACVQKU_24605).

The pathway described above: Nitrogen metabolism - Burkholderia sola
KEGG pathway bsoa00910
Class: Metabolism > Energy metabolism

The biological process of the nitrogen cycle is a complex interplay among different microorganisms catalyzing different reactions, where nitrogen is found in various oxidation states ranging from +5 in nitrate to -3 in ammonia. The core nitrogen cycle involves four reduction pathways and two oxidation pathways. Nitrogen fixation is the process of reducing atmospheric molecular nitrogen to ammonia, a biologically useful reduced form incorporated into amino acids and other vital compounds. The ability of fixing atmospheric nitrogen by the nitrogenase enzyme complex is present in restricted prokaryotes (diazotrophs). The other reduction pathways are assimilatory nitrate reduction and dissimilatory nitrate reduction both for conversion to ammonia, and denitrification. Denitrification is a respiration in which nitrate or nitrite is reduced as a terminal electron acceptor under low oxygen or anoxic conditions, producing gaseous nitrogen compounds (N2, NO and N2O) to the atmosphere. The two oxidation pathways are nitrification and anaerobic ammonium oxidation (anammox). Nitrification is the oxidation of ammonia (NH3) with oxygen into nitrite followed by the oxidation of nitrite into nitrate. The first step is performed by ammonia-oxidizing microorganisms (e.g., Nitrosomonas and Nitrosococcus) and the second step by nitrite-oxidizing microorganisms (e.g., Nitrobacter). Anammox is a biochemical process of oxidizing ammonium (NH4+) into dinitrogen gas (N2) using nitrite as an electron acceptor. It occurs in the anammoxosome, a membrane bound compartment inside the cytoplasm, of anammox bacteria (e.g., Planctomycetes).
